L-ascorbate biosynthesis in Tenacibaculum gallaicum

Class: Cofactor biosynthesis. Proteins placed by automatic annotation (unreviewed entries).

Other members. Genes: C7448_101335 (A0A3E0IDM7)
